Purine nucleoside salvage in Luteibaculum oceani

Class: Purine metabolism. Proteins placed by automatic annotation (unreviewed entries).

Other members. Genes: FRX97_10290 (A0A5C6UXM1)
